L-selenocysteine biosynthesis II (archaea and eukaryotes)

Organism: Chlamydomonas reinhardtii
Source: ChlamyCyc 9.0 (computationally predicted pathway/genome database)

Identifier: PWY-6281
Pathway class: L-selenocysteine Biosynthesis
Linked pathways: L-serine -> L-serine biosynthesis I
Evidence: computational, experimental
References: PMID 12869703, 12110581

Summary:
Supporting evidence for this pathway in Chlamydomonas reinhardtii: The expected taxonomic range of the pathway includes Chlamydomonas reinhardtii, and, enzyme(s) that catalyzes one or more of the key reactions in this pathway were predicted in Chlamydomonas reinhardtii.

Summary from MetaCyc:

General Background

Se0 is an essential trace element for many (but not all) organisms from all domains of life. For example among animals, mammals require selenium but some protists, such as Trypanosoma brucei, do not [PMID 19279205]. The green alga Chlamydomonas reinhardii contains selenoproteins, but land plants and yeast do not [PMID 12110581]. The best studied biological form of Se0 is the amino acid L-selenocysteine (sec). The compound display pages for Se0 and L-selenocysteine show links to enzymes in MetaCyc for which Se0 is functionally important. In addition, see EC 1.12.98.1, EC 1.12.98.3, EC 1.12.2.1 and EC 1.8.4.12. Se0 is also present in selenonucleosides that have been identified in bacterial tRNAs. Reviewed in [PMID 19344749].

In L-selenocysteine the thiol group of L-cysteine is replaced by a selenol group. L-selenocysteine is considered to be the 21st genetically encoded amino acid because it is co-translationally inserted into nacent polypeptide chains at an in-frame UGA nonsnense codon in the mRNA. This is done by a decoding mechanism that involves a selenocysteine insertion sequence (SECIS) element in the mRNA and coordinated interactions between RNA-protein complexes. A model for the role of these cytoplasmic and nuclear supramolecular complex interactions in L-selenocysteine biosynthesis has been proposed [PMID 16508009]. The function of L-selenocysteine in proteins remains to be completely defined, although its occurrence in the active site of some redox-active enzymes suggests a role in their catalytic mechanism. There are two known pathways for selenocysteine biosynthesis. One is found in bacteria (see pathway L-selenocysteine biosynthesis I (bacteria)) and the other is found in archaea and eukaryotes (this pathway), which has interesting phylogenetic implications. Reviewed in [PMID 19344749].

About This Pathway

The pathway shown here is found in some archaea and eukaryotes, the best studied organisms being certain methanogens, and mammals [PMID 17194211]. It is an indirect, tRNA-dependent pathway for amino acid biosynthesis in which the amino acid is synthesized on its tRNA. A non-cognate amino acid is first attached to the tRNA and is then converted to the cognate amino acid by tRNA-dependent modifying enzymes. Other examples of an indirect, tRNA-dependent amino acid biosynthetic pathway are L-asparagine biosynthesis III (tRNA-dependent) and glutaminyl-tRNAgln biosynthesis via transamidation (as compared with tRNA charging).

The difference between this pathway and the bacterial L-selenocysteine biosynthetic pathway (L-selenocysteine biosynthesis I (bacteria)) is that in bacteria an L-seryl-[tRNAsec] is directly converted to an L-selenocysteinyl-[tRNAsec], whereas in archaea and eukaryotes an L-seryl-[tRNAsec] is first converted to an O-phospho-L-seryl-[tRNASec] by a kinase and the O-phosphoserine-containing product is transformed to L-selenocysteine by SepSecS. In both pathways, selenophosphate is the Se0 donor, synthesized from hydrogen selenide and ATP by selenophosphate synthetase (in [PMID 17346238]). Reviewed in [PMID 19344749, 18252769, 17916946].

In this pathway of L-selenocysteine biosynthesis on a tRNAsec, a tRNAsec is charged with L-serine. The seryl moiety of the an L-seryl-[tRNAsec] formed is phosphorylated by MONOMER-14956 to form an an O-phospho-L-seryl-[tRNASec] intermediate which is then modified to an L-selenocysteinyl-[tRNAsec] by O-phosphoseryl-tRNA:selenocysteinyl-tRNA synthase. Thus, the backbone for L-selenocysteine is L-serine. Although the pathway is identical in archaea and eukaryota, a difference between them in a tRNAsec identity elements for the phosphorylation reaction has been found. Reviewed in [PMID 18252769, 17916946]. 

The seryl-tRNA synthetase step in this pathway is shared among bacteria, archaea and eukaryota. However, this pathway then diverges from the bacterial pathway. In the bacterial L-selenocysteine biosynthetic pathway selenocysteine synthase converts an L-seryl-[tRNAsec] to an L-selenocysteinyl-[tRNAsec] and L-selenocysteine is incorporated into proteins using an RNA element that facilitates UGA recognition and the selenocysteine-specific elongation factor SelB (see pathway L-selenocysteine biosynthesis I (bacteria)). In this archaeal and eukaryotic pathway an L-seryl-[tRNAsec] is first converted to an O-phospho-L-seryl-[tRNASec] by MONOMER-14956 and the bound O-phospho-L-serine is converted to L-selenocysteine by O-phosphoseryl-tRNA:selenocysteinyl-tRNA synthase using selenophosphate. Reviewed in [PMID 18252769, 17916946].

Reactions in order:
1. a tRNAsec + L-serine + ATP => an L-seryl-[tRNAsec] + diphosphate + AMP (EC 6.1.1.11; RXN0-2161)
   no enzyme is linked to this step in the database
2. an L-seryl-[tRNAsec] + ATP => an O-phospho-L-seryl-[tRNASec] + ADP + H+ (EC 2.7.1.164; RXN-10038)
   enzyme: O-phosphoseryl-tRNA[Ser]Sec kinase, encoded by Cre06.g296000; evidence: computational
3. H2O + selenide + ATP => selenophosphate + phosphate + AMP (EC 2.7.9.3; 2.7.9.3-RXN)
   enzyme: selenide, water dikinase, encoded by Cre13.g562501; evidence: computational
4. an O-phospho-L-seryl-[tRNASec] + selenophosphate + H2O => an L-selenocysteinyl-[tRNAsec] + 2 phosphate (EC 2.9.1.2; RXN-10039)
   enzyme: selenocysteine synthase, encoded by Cre12.g547750; evidence: computational
   follows step 2

Genes (3): Cre06.g296000, Cre13.g562501, Cre12.g547750
